Pathway: Glycosphingolipid biosynthesis - globo and isoglobo series - Ylistrum balloti (Ballot's saucer scallop)
KEGG pathway yba00603
Organism: Ylistrum balloti (Ballot's saucer scallop) (Eukaryotes > Animals > other Protostomes > Mollusks)
Derived from the reference map by orthology, which does not show that the pathway is active here.
Only part of this genome's gene assignments is listed here.
Class: Metabolism > Glycan biosynthesis and metabolism

## Reactions
* Globoside => Globotriaosylceramide. H2O + Globoside <=> N-Acetyl-D-galactosamine + Globotriaosylceramide (R05963, EC 3.2.1.52). Catalysed by hexosaminidase: 132565160.
* Galactosylgloboside => Globo-H. GDP-L-fucose + Galactosylgloboside <=> GDP + Globo-H (R05968, EC 2.4.1.69). Catalysed by galactoside 2-L-fucosyltransferase 1/2: 132545321.
* Forssman antigen => Globoside. H2O + Forssman antigen <=> N-Acetyl-D-galactosamine + Globoside (R05966, EC 3.2.1.49). Catalysed by alpha-N-acetylgalactosaminidase: 132558831.
